Vesicle trafficking > post-Golgi trafficking > clathrin coated vesicle (CCV) machinery > AP-4 vacuole cargo adaptor complex
Eragrostis curvula, MapMan bin assignment (PLAZA 5.0)

Identifier: 22.3.1.5
Parent bin: Vesicle trafficking > post-Golgi trafficking > clathrin coated vesicle (CCV) machinery
Child terms with annotated genes: Vesicle trafficking > post-Golgi trafficking > clathrin coated vesicle (CCV) machinery > AP-4 vacuole cargo adaptor complex > large subunit epsilon (AP4E) (1); Vesicle trafficking > post-Golgi trafficking > clathrin coated vesicle (CCV) machinery > AP-4 vacuole cargo adaptor complex > large subunit beta (AP4B) (1); Vesicle trafficking > post-Golgi trafficking > clathrin coated vesicle (CCV) machinery > AP-4 vacuole cargo adaptor complex > small subunit sigma (AP4S) (2)

Vesicle trafficking > post-Golgi trafficking > clathrin coated vesicle (CCV) machinery > AP-4 vacuole cargo adaptor complex > large subunit epsilon (AP4E) (1):
EJB05_17966

Vesicle trafficking > post-Golgi trafficking > clathrin coated vesicle (CCV) machinery > AP-4 vacuole cargo adaptor complex > large subunit beta (AP4B) (1):
EJB05_17768

Vesicle trafficking > post-Golgi trafficking > clathrin coated vesicle (CCV) machinery > AP-4 vacuole cargo adaptor complex > small subunit sigma (AP4S) (2):
EJB05_49471 EJB05_49479
